Organism: Citrus clementina
Source: PlantRegMap (part 5 of 6)
Method: promoter scan with the factor's binding motif, no further support

Genes with the motif in their promoter, continued:
Ciclev10023175m.g, Ciclev10023178m.g, Ciclev10023186m.g, Ciclev10023191m.g, Ciclev10023201m.g, Ciclev10023202m.g, Ciclev10023203m.g, Ciclev10023211m.g, Ciclev10023221m.g, Ciclev10023222m.g, Ciclev10023232m.g, Ciclev10023235m.g, Ciclev10023238m.g, Ciclev10023239m.g, Ciclev10023243m.g, Ciclev10023249m.g, Ciclev10023252m.g, Ciclev10023256m.g, Ciclev10023258m.g, Ciclev10023260m.g, Ciclev10023262m.g, Ciclev10023268m.g, Ciclev10023269m.g, Ciclev10023270m.g, Ciclev10023271m.g,
Ciclev10023273m.g, Ciclev10023274m.g, Ciclev10023276m.g, Ciclev10023277m.g, Ciclev10023281m.g, Ciclev10023282m.g, Ciclev10023290m.g, Ciclev10023300m.g, Ciclev10023302m.g, Ciclev10023304m.g, Ciclev10023305m.g, Ciclev10023309m.g, Ciclev10023317m.g, Ciclev10023327m.g, Ciclev10023328m.g, Ciclev10023336m.g, Ciclev10023341m.g, Ciclev10023342m.g, Ciclev10023347m.g, Ciclev10023353m.g, Ciclev10023364m.g, Ciclev10023365m.g, Ciclev10023366m.g, Ciclev10023369m.g, Ciclev10023379m.g,
Ciclev10023381m.g, Ciclev10023383m.g, Ciclev10023387m.g, Ciclev10023388m.g, Ciclev10023393m.g, Ciclev10023396m.g, Ciclev10023398m.g, Ciclev10023401m.g, Ciclev10023414m.g, Ciclev10023418m.g, Ciclev10023420m.g, Ciclev10023425m.g, Ciclev10023426m.g, Ciclev10023430m.g, Ciclev10023435m.g, Ciclev10023437m.g, Ciclev10023441m.g, Ciclev10023455m.g, Ciclev10023462m.g, Ciclev10023463m.g, Ciclev10023469m.g, Ciclev10023471m.g, Ciclev10023476m.g, Ciclev10023478m.g, Ciclev10023483m.g,
Ciclev10023484m.g, Ciclev10023489m.g, Ciclev10023495m.g, Ciclev10023497m.g, Ciclev10023501m.g, Ciclev10023502m.g, Ciclev10023506m.g, Ciclev10023514m.g, Ciclev10023516m.g, Ciclev10023517m.g, Ciclev10023525m.g, Ciclev10023527m.g, Ciclev10023529m.g, Ciclev10023533m.g, Ciclev10023535m.g, Ciclev10023536m.g, Ciclev10023540m.g, Ciclev10023541m.g, Ciclev10023543m.g, Ciclev10023546m.g, Ciclev10023550m.g, Ciclev10023557m.g, Ciclev10023559m.g, Ciclev10023569m.g, Ciclev10023573m.g,
Ciclev10023577m.g, Ciclev10023588m.g, Ciclev10023591m.g, Ciclev10023598m.g, Ciclev10023603m.g, Ciclev10023609m.g, Ciclev10023610m.g, Ciclev10023611m.g, Ciclev10023615m.g, Ciclev10023621m.g, Ciclev10023625m.g, Ciclev10023629m.g, Ciclev10023630m.g, Ciclev10023632m.g, Ciclev10023634m.g, Ciclev10023637m.g, Ciclev10023644m.g, Ciclev10023646m.g, Ciclev10023650m.g, Ciclev10023651m.g, Ciclev10023652m.g, Ciclev10023659m.g, Ciclev10023660m.g, Ciclev10023664m.g, Ciclev10023674m.g,
Ciclev10023677m.g, Ciclev10023678m.g, Ciclev10023681m.g, Ciclev10023683m.g, Ciclev10023685m.g, Ciclev10023690m.g, Ciclev10023691m.g, Ciclev10023697m.g, Ciclev10023699m.g, Ciclev10023701m.g, Ciclev10023706m.g, Ciclev10023712m.g, Ciclev10023715m.g, Ciclev10023719m.g, Ciclev10023725m.g, Ciclev10023728m.g, Ciclev10023732m.g, Ciclev10023734m.g, Ciclev10023736m.g, Ciclev10023737m.g, Ciclev10023740m.g, Ciclev10023742m.g, Ciclev10023745m.g, Ciclev10023750m.g, Ciclev10023752m.g,
Ciclev10023753m.g, Ciclev10023754m.g, Ciclev10023757m.g, Ciclev10023759m.g, Ciclev10023760m.g, Ciclev10023761m.g, Ciclev10023762m.g, Ciclev10023763m.g, Ciclev10023768m.g, Ciclev10023776m.g, Ciclev10023783m.g, Ciclev10023785m.g, Ciclev10023787m.g, Ciclev10023788m.g, Ciclev10023790m.g, Ciclev10023793m.g, Ciclev10023795m.g, Ciclev10023796m.g, Ciclev10023797m.g, Ciclev10023799m.g, Ciclev10023802m.g, Ciclev10023803m.g, Ciclev10023806m.g, Ciclev10023815m.g, Ciclev10023822m.g,
Ciclev10023823m.g, Ciclev10023824m.g, Ciclev10023831m.g, Ciclev10023833m.g, Ciclev10023834m.g, Ciclev10023839m.g, Ciclev10023840m.g, Ciclev10023841m.g, Ciclev10023845m.g, Ciclev10023850m.g, Ciclev10023851m.g, Ciclev10023856m.g, Ciclev10023860m.g, Ciclev10023867m.g, Ciclev10023872m.g, Ciclev10023874m.g, Ciclev10023879m.g, Ciclev10023885m.g, Ciclev10023895m.g, Ciclev10023898m.g, Ciclev10023900m.g, Ciclev10023906m.g, Ciclev10023907m.g, Ciclev10023909m.g, Ciclev10023911m.g,
Ciclev10023915m.g, Ciclev10023918m.g, Ciclev10023919m.g, Ciclev10023920m.g, Ciclev10023924m.g, Ciclev10023927m.g, Ciclev10023930m.g, Ciclev10023931m.g, Ciclev10023932m.g, Ciclev10023939m.g, Ciclev10023943m.g, Ciclev10023945m.g, Ciclev10023948m.g, Ciclev10023954m.g, Ciclev10023961m.g, Ciclev10023962m.g, Ciclev10023965m.g, Ciclev10023966m.g, Ciclev10023967m.g, Ciclev10023974m.g, Ciclev10023981m.g, Ciclev10023990m.g, Ciclev10023992m.g, Ciclev10023999m.g, Ciclev10024002m.g,
Ciclev10024004m.g, Ciclev10024008m.g, Ciclev10024012m.g, Ciclev10024013m.g, Ciclev10024014m.g, Ciclev10024019m.g, Ciclev10024022m.g, Ciclev10024027m.g, Ciclev10024031m.g, Ciclev10024035m.g, Ciclev10024040m.g, Ciclev10024041m.g, Ciclev10024042m.g, Ciclev10024047m.g, Ciclev10024049m.g, Ciclev10024050m.g, Ciclev10024055m.g, Ciclev10024057m.g, Ciclev10024059m.g, Ciclev10024060m.g, Ciclev10024062m.g, Ciclev10024066m.g, Ciclev10024075m.g, Ciclev10024077m.g, Ciclev10024078m.g,
Ciclev10024079m.g, Ciclev10024085m.g, Ciclev10024087m.g, Ciclev10024094m.g, Ciclev10024097m.g, Ciclev10024098m.g, Ciclev10024101m.g, Ciclev10024108m.g, Ciclev10024111m.g, Ciclev10024119m.g, Ciclev10024120m.g, Ciclev10024121m.g, Ciclev10024122m.g, Ciclev10024126m.g, Ciclev10024128m.g, Ciclev10024131m.g, Ciclev10024134m.g, Ciclev10024135m.g, Ciclev10024136m.g, Ciclev10024138m.g, Ciclev10024139m.g, Ciclev10024143m.g, Ciclev10024146m.g, Ciclev10024147m.g, Ciclev10024148m.g,
Ciclev10024151m.g, Ciclev10024152m.g, Ciclev10024155m.g, Ciclev10024156m.g, Ciclev10024158m.g, Ciclev10024162m.g, Ciclev10024168m.g, Ciclev10024169m.g, Ciclev10024170m.g, Ciclev10024172m.g, Ciclev10024177m.g, Ciclev10024178m.g, Ciclev10024179m.g, Ciclev10024181m.g, Ciclev10024189m.g, Ciclev10024190m.g, Ciclev10024195m.g, Ciclev10024204m.g, Ciclev10024206m.g, Ciclev10024207m.g, Ciclev10024208m.g, Ciclev10024209m.g, Ciclev10024210m.g, Ciclev10024213m.g, Ciclev10024227m.g,
Ciclev10024229m.g, Ciclev10024230m.g, Ciclev10024233m.g, Ciclev10024236m.g, Ciclev10024238m.g, Ciclev10024239m.g, Ciclev10024240m.g, Ciclev10024243m.g, Ciclev10024245m.g, Ciclev10024246m.g, Ciclev10024251m.g, Ciclev10024252m.g, Ciclev10024253m.g, Ciclev10024255m.g, Ciclev10024256m.g, Ciclev10024257m.g, Ciclev10024258m.g, Ciclev10024268m.g, Ciclev10024270m.g, Ciclev10024273m.g, Ciclev10024278m.g, Ciclev10024282m.g, Ciclev10024283m.g, Ciclev10024285m.g, Ciclev10024288m.g,
Ciclev10024291m.g, Ciclev10024293m.g, Ciclev10024296m.g, Ciclev10024301m.g, Ciclev10024302m.g, Ciclev10024310m.g, Ciclev10024311m.g, Ciclev10024312m.g, Ciclev10024313m.g, Ciclev10024315m.g, Ciclev10024316m.g, Ciclev10024318m.g, Ciclev10024320m.g, Ciclev10024323m.g, Ciclev10024329m.g, Ciclev10024330m.g, Ciclev10024331m.g, Ciclev10024333m.g, Ciclev10024334m.g, Ciclev10024335m.g, Ciclev10024338m.g, Ciclev10024340m.g, Ciclev10024341m.g, Ciclev10024343m.g, Ciclev10024346m.g,
Ciclev10024353m.g, Ciclev10024365m.g, Ciclev10024370m.g, Ciclev10024374m.g, Ciclev10024375m.g, Ciclev10024381m.g, Ciclev10024390m.g, Ciclev10024392m.g, Ciclev10024397m.g, Ciclev10024401m.g, Ciclev10024404m.g, Ciclev10024405m.g, Ciclev10024408m.g, Ciclev10024413m.g, Ciclev10024414m.g, Ciclev10024418m.g, Ciclev10024421m.g, Ciclev10024427m.g, Ciclev10024429m.g, Ciclev10024431m.g, Ciclev10024434m.g, Ciclev10024435m.g, Ciclev10024439m.g, Ciclev10024441m.g, Ciclev10024443m.g,
Ciclev10024448m.g, Ciclev10024451m.g, Ciclev10024453m.g, Ciclev10024454m.g, Ciclev10024456m.g, Ciclev10024459m.g, Ciclev10024461m.g, Ciclev10024462m.g, Ciclev10024463m.g, Ciclev10024471m.g, Ciclev10024474m.g, Ciclev10024480m.g, Ciclev10024481m.g, Ciclev10024493m.g, Ciclev10024496m.g, Ciclev10024502m.g, Ciclev10024505m.g, Ciclev10024508m.g, Ciclev10024511m.g, Ciclev10024512m.g, Ciclev10024513m.g, Ciclev10024521m.g, Ciclev10024523m.g, Ciclev10024538m.g, Ciclev10024539m.g,
Ciclev10024542m.g, Ciclev10024543m.g, Ciclev10024544m.g, Ciclev10024546m.g, Ciclev10024551m.g, Ciclev10024557m.g, Ciclev10024560m.g, Ciclev10024563m.g, Ciclev10024565m.g, Ciclev10024568m.g, Ciclev10024569m.g, Ciclev10024571m.g, Ciclev10024573m.g, Ciclev10024581m.g, Ciclev10024586m.g, Ciclev10024590m.g, Ciclev10024596m.g, Ciclev10024605m.g, Ciclev10024610m.g, Ciclev10024611m.g, Ciclev10024615m.g, Ciclev10024618m.g, Ciclev10024620m.g, Ciclev10024624m.g, Ciclev10024628m.g,
Ciclev10024633m.g, Ciclev10024636m.g, Ciclev10024637m.g, Ciclev10024653m.g, Ciclev10024655m.g, Ciclev10024657m.g, Ciclev10024659m.g, Ciclev10024661m.g, Ciclev10024663m.g, Ciclev10024667m.g, Ciclev10024669m.g, Ciclev10024670m.g, Ciclev10024673m.g, Ciclev10024677m.g, Ciclev10024678m.g, Ciclev10024681m.g, Ciclev10024684m.g, Ciclev10024688m.g, Ciclev10024689m.g, Ciclev10024691m.g, Ciclev10024699m.g, Ciclev10024701m.g, Ciclev10024708m.g, Ciclev10024709m.g, Ciclev10024717m.g,
Ciclev10024720m.g, Ciclev10024723m.g, Ciclev10024728m.g, Ciclev10024732m.g, Ciclev10024733m.g, Ciclev10024739m.g, Ciclev10024744m.g, Ciclev10024751m.g, Ciclev10024764m.g, Ciclev10024766m.g, Ciclev10024772m.g, Ciclev10024773m.g, Ciclev10024775m.g, Ciclev10024778m.g, Ciclev10024779m.g, Ciclev10024782m.g, Ciclev10024783m.g, Ciclev10024784m.g, Ciclev10024786m.g, Ciclev10024788m.g, Ciclev10024792m.g, Ciclev10024795m.g, Ciclev10024801m.g, Ciclev10024804m.g, Ciclev10024809m.g,
Ciclev10024810m.g, Ciclev10024811m.g, Ciclev10024813m.g, Ciclev10024815m.g, Ciclev10024818m.g, Ciclev10024821m.g, Ciclev10024822m.g, Ciclev10024823m.g, Ciclev10024825m.g, Ciclev10024831m.g, Ciclev10024833m.g, Ciclev10024834m.g, Ciclev10024839m.g, Ciclev10024845m.g, Ciclev10024850m.g, Ciclev10024851m.g, Ciclev10024852m.g, Ciclev10024856m.g, Ciclev10024863m.g, Ciclev10024864m.g, Ciclev10024867m.g, Ciclev10024870m.g, Ciclev10024871m.g, Ciclev10024876m.g, Ciclev10024879m.g,
Ciclev10024880m.g, Ciclev10024886m.g, Ciclev10024889m.g, Ciclev10024891m.g, Ciclev10024894m.g, Ciclev10024897m.g, Ciclev10024899m.g, Ciclev10024906m.g, Ciclev10024907m.g, Ciclev10024909m.g, Ciclev10024912m.g, Ciclev10024915m.g, Ciclev10024916m.g, Ciclev10024917m.g, Ciclev10024924m.g, Ciclev10024927m.g, Ciclev10024928m.g, Ciclev10024929m.g, Ciclev10024930m.g, Ciclev10024935m.g, Ciclev10024938m.g, Ciclev10024939m.g, Ciclev10024940m.g, Ciclev10024941m.g, Ciclev10024946m.g,
Ciclev10024947m.g, Ciclev10024950m.g, Ciclev10024953m.g, Ciclev10024956m.g, Ciclev10024961m.g, Ciclev10024962m.g, Ciclev10024969m.g, Ciclev10024970m.g, Ciclev10024971m.g, Ciclev10024972m.g, Ciclev10024984m.g, Ciclev10024985m.g, Ciclev10024987m.g, Ciclev10024988m.g, Ciclev10024990m.g, Ciclev10024991m.g, Ciclev10024999m.g, Ciclev10025009m.g, Ciclev10025016m.g, Ciclev10025019m.g, Ciclev10025026m.g, Ciclev10025027m.g, Ciclev10025028m.g, Ciclev10025035m.g, Ciclev10025039m.g,
Ciclev10025043m.g, Ciclev10025045m.g, Ciclev10025051m.g, Ciclev10025064m.g, Ciclev10025070m.g, Ciclev10025074m.g, Ciclev10025081m.g, Ciclev10025084m.g, Ciclev10025088m.g, Ciclev10025093m.g, Ciclev10025097m.g, Ciclev10025108m.g, Ciclev10025111m.g, Ciclev10025112m.g, Ciclev10025117m.g, Ciclev10025122m.g, Ciclev10025125m.g, Ciclev10025130m.g, Ciclev10025132m.g, Ciclev10025137m.g, Ciclev10025142m.g, Ciclev10025151m.g, Ciclev10025152m.g, Ciclev10025154m.g, Ciclev10025158m.g,
Ciclev10025159m.g, Ciclev10025160m.g, Ciclev10025161m.g, Ciclev10025179m.g, Ciclev10025180m.g, Ciclev10025182m.g, Ciclev10025184m.g, Ciclev10025197m.g, Ciclev10025204m.g, Ciclev10025206m.g, Ciclev10025207m.g, Ciclev10025209m.g, Ciclev10025216m.g, Ciclev10025230m.g, Ciclev10025233m.g, Ciclev10025235m.g, Ciclev10025236m.g, Ciclev10025241m.g, Ciclev10025244m.g, Ciclev10025245m.g, Ciclev10025246m.g, Ciclev10025249m.g, Ciclev10025251m.g, Ciclev10025256m.g, Ciclev10025259m.g,
Ciclev10025261m.g, Ciclev10025268m.g, Ciclev10025272m.g, Ciclev10025278m.g, Ciclev10025285m.g, Ciclev10025300m.g, Ciclev10025301m.g, Ciclev10025302m.g, Ciclev10025304m.g, Ciclev10025309m.g, Ciclev10025314m.g, Ciclev10025325m.g, Ciclev10025326m.g, Ciclev10025329m.g, Ciclev10025330m.g, Ciclev10025331m.g, Ciclev10025337m.g, Ciclev10025339m.g, Ciclev10025341m.g, Ciclev10025343m.g, Ciclev10025349m.g, Ciclev10025351m.g, Ciclev10025353m.g, Ciclev10025355m.g, Ciclev10025357m.g,
Ciclev10025359m.g, Ciclev10025364m.g, Ciclev10025370m.g, Ciclev10025372m.g, Ciclev10025373m.g, Ciclev10025374m.g, Ciclev10025375m.g, Ciclev10025376m.g, Ciclev10025379m.g, Ciclev10025382m.g, Ciclev10025394m.g, Ciclev10025395m.g, Ciclev10025396m.g, Ciclev10025402m.g, Ciclev10025417m.g, Ciclev10025429m.g, Ciclev10025440m.g, Ciclev10025441m.g, Ciclev10025446m.g, Ciclev10025448m.g, Ciclev10025449m.g, Ciclev10025451m.g, Ciclev10025452m.g, Ciclev10025461m.g, Ciclev10025462m.g,
Ciclev10025464m.g, Ciclev10025465m.g, Ciclev10025466m.g, Ciclev10025470m.g, Ciclev10025476m.g, Ciclev10025481m.g, Ciclev10025483m.g, Ciclev10025501m.g, Ciclev10025503m.g, Ciclev10025504m.g, Ciclev10025515m.g, Ciclev10025517m.g, Ciclev10025521m.g, Ciclev10025528m.g, Ciclev10025535m.g, Ciclev10025540m.g, Ciclev10025542m.g, Ciclev10025544m.g, Ciclev10025548m.g, Ciclev10025552m.g, Ciclev10025564m.g, Ciclev10025567m.g, Ciclev10025569m.g, Ciclev10025570m.g, Ciclev10025572m.g,
Ciclev10025589m.g, Ciclev10025598m.g, Ciclev10025599m.g, Ciclev10025601m.g, Ciclev10025612m.g, Ciclev10025613m.g, Ciclev10025619m.g, Ciclev10025621m.g, Ciclev10025622m.g, Ciclev10025623m.g, Ciclev10025634m.g, Ciclev10025635m.g, Ciclev10025636m.g, Ciclev10025639m.g, Ciclev10025640m.g, Ciclev10025641m.g, Ciclev10025643m.g, Ciclev10025644m.g, Ciclev10025648m.g, Ciclev10025657m.g, Ciclev10025659m.g, Ciclev10025671m.g, Ciclev10025673m.g, Ciclev10025674m.g, Ciclev10025676m.g,
Ciclev10025682m.g, Ciclev10025693m.g, Ciclev10025701m.g, Ciclev10025709m.g, Ciclev10025712m.g, Ciclev10025716m.g, Ciclev10025717m.g, Ciclev10025723m.g, Ciclev10025724m.g, Ciclev10025731m.g, Ciclev10025732m.g, Ciclev10025742m.g, Ciclev10025746m.g, Ciclev10025750m.g, Ciclev10025754m.g, Ciclev10025758m.g, Ciclev10025759m.g, Ciclev10025760m.g, Ciclev10025766m.g, Ciclev10025774m.g, Ciclev10025775m.g, Ciclev10025777m.g, Ciclev10025781m.g, Ciclev10025783m.g, Ciclev10025785m.g,
Ciclev10025787m.g, Ciclev10025790m.g, Ciclev10025803m.g, Ciclev10025807m.g, Ciclev10025810m.g, Ciclev10025820m.g, Ciclev10025826m.g, Ciclev10025838m.g, Ciclev10025844m.g, Ciclev10025845m.g, Ciclev10025846m.g, Ciclev10025855m.g, Ciclev10025861m.g, Ciclev10025863m.g, Ciclev10025865m.g, Ciclev10025879m.g, Ciclev10025880m.g, Ciclev10025882m.g, Ciclev10025884m.g, Ciclev10025890m.g, Ciclev10025891m.g, Ciclev10025894m.g, Ciclev10025899m.g, Ciclev10025900m.g, Ciclev10025907m.g,
Ciclev10025909m.g, Ciclev10025910m.g, Ciclev10025925m.g, Ciclev10025926m.g, Ciclev10025927m.g, Ciclev10025933m.g, Ciclev10025938m.g, Ciclev10025941m.g, Ciclev10025943m.g, Ciclev10025950m.g, Ciclev10025956m.g, Ciclev10025967m.g, Ciclev10025979m.g, Ciclev10025982m.g, Ciclev10025985m.g, Ciclev10025987m.g, Ciclev10025988m.g, Ciclev10025993m.g, Ciclev10026001m.g, Ciclev10026009m.g, Ciclev10026011m.g, Ciclev10026013m.g, Ciclev10026016m.g, Ciclev10026018m.g, Ciclev10026032m.g,
Ciclev10026052m.g, Ciclev10026058m.g, Ciclev10026059m.g, Ciclev10026060m.g, Ciclev10026061m.g, Ciclev10026062m.g, Ciclev10026064m.g, Ciclev10026076m.g, Ciclev10026083m.g, Ciclev10026090m.g, Ciclev10026100m.g, Ciclev10026102m.g, Ciclev10026105m.g, Ciclev10026107m.g, Ciclev10026111m.g, Ciclev10026112m.g, Ciclev10026115m.g, Ciclev10026117m.g, Ciclev10026119m.g, Ciclev10026121m.g, Ciclev10026125m.g, Ciclev10026128m.g, Ciclev10026129m.g, Ciclev10026130m.g, Ciclev10026131m.g,
Ciclev10026132m.g, Ciclev10026147m.g, Ciclev10026163m.g, Ciclev10026169m.g, Ciclev10026175m.g, Ciclev10026187m.g, Ciclev10026188m.g, Ciclev10026193m.g, Ciclev10026197m.g, Ciclev10026199m.g, Ciclev10026205m.g, Ciclev10026207m.g, Ciclev10026215m.g, Ciclev10026217m.g, Ciclev10026222m.g, Ciclev10026224m.g, Ciclev10026233m.g, Ciclev10026234m.g, Ciclev10026239m.g, Ciclev10026247m.g, Ciclev10026248m.g, Ciclev10026249m.g, Ciclev10026251m.g, Ciclev10026261m.g, Ciclev10026265m.g,
Ciclev10026269m.g, Ciclev10026270m.g, Ciclev10026272m.g, Ciclev10026275m.g, Ciclev10026277m.g, Ciclev10026284m.g, Ciclev10026288m.g, Ciclev10026291m.g, Ciclev10026292m.g, Ciclev10026298m.g, Ciclev10026302m.g, Ciclev10026307m.g, Ciclev10026314m.g, Ciclev10026328m.g, Ciclev10026333m.g, Ciclev10026337m.g, Ciclev10026339m.g, Ciclev10026346m.g, Ciclev10026347m.g, Ciclev10026349m.g, Ciclev10026357m.g, Ciclev10026360m.g, Ciclev10026366m.g, Ciclev10026368m.g, Ciclev10026377m.g,
Ciclev10026385m.g, Ciclev10026387m.g, Ciclev10026398m.g, Ciclev10026403m.g, Ciclev10026404m.g, Ciclev10026412m.g, Ciclev10026425m.g, Ciclev10026432m.g, Ciclev10026433m.g, Ciclev10026439m.g, Ciclev10026444m.g, Ciclev10026448m.g, Ciclev10026457m.g, Ciclev10026471m.g, Ciclev10026474m.g, Ciclev10026478m.g, Ciclev10026481m.g, Ciclev10026484m.g, Ciclev10026488m.g, Ciclev10026490m.g, Ciclev10026493m.g, Ciclev10026499m.g, Ciclev10026505m.g, Ciclev10026516m.g, Ciclev10026517m.g,
Ciclev10026522m.g, Ciclev10026525m.g, Ciclev10026526m.g, Ciclev10026527m.g, Ciclev10026534m.g, Ciclev10026539m.g, Ciclev10026542m.g, Ciclev10026547m.g, Ciclev10026549m.g, Ciclev10026550m.g, Ciclev10026551m.g, Ciclev10026555m.g, Ciclev10026559m.g, Ciclev10026570m.g, Ciclev10026572m.g, Ciclev10026573m.g, Ciclev10026574m.g, Ciclev10026576m.g, Ciclev10026585m.g, Ciclev10026592m.g, Ciclev10026595m.g, Ciclev10026608m.g, Ciclev10026609m.g, Ciclev10026611m.g, Ciclev10026612m.g,
Ciclev10026615m.g, Ciclev10026617m.g, Ciclev10026619m.g, Ciclev10026629m.g, Ciclev10026634m.g, Ciclev10026635m.g, Ciclev10026638m.g, Ciclev10026641m.g, Ciclev10026646m.g, Ciclev10026648m.g, Ciclev10026650m.g, Ciclev10026659m.g, Ciclev10026664m.g, Ciclev10026671m.g, Ciclev10026675m.g, Ciclev10026677m.g, Ciclev10026679m.g, Ciclev10026682m.g, Ciclev10026684m.g, Ciclev10026685m.g, Ciclev10026689m.g, Ciclev10026696m.g, Ciclev10026697m.g, Ciclev10026699m.g, Ciclev10026703m.g,
Ciclev10026710m.g, Ciclev10026724m.g, Ciclev10026725m.g, Ciclev10026734m.g, Ciclev10026743m.g, Ciclev10026746m.g, Ciclev10026749m.g, Ciclev10026754m.g, Ciclev10026756m.g, Ciclev10026757m.g, Ciclev10026763m.g, Ciclev10026783m.g, Ciclev10026786m.g, Ciclev10026787m.g, Ciclev10026801m.g, Ciclev10026808m.g, Ciclev10026810m.g, Ciclev10026814m.g, Ciclev10026816m.g, Ciclev10026821m.g, Ciclev10026826m.g, Ciclev10026828m.g, Ciclev10026831m.g, Ciclev10026837m.g, Ciclev10026841m.g,
Ciclev10026845m.g, Ciclev10026847m.g, Ciclev10026848m.g, Ciclev10026849m.g, Ciclev10026852m.g, Ciclev10026854m.g, Ciclev10026856m.g, Ciclev10026857m.g, Ciclev10026859m.g, Ciclev10026869m.g, Ciclev10026871m.g, Ciclev10026873m.g, Ciclev10026874m.g, Ciclev10026876m.g, Ciclev10026878m.g, Ciclev10026879m.g, Ciclev10026880m.g, Ciclev10026885m.g, Ciclev10026888m.g, Ciclev10026891m.g, Ciclev10026892m.g, Ciclev10026894m.g, Ciclev10026895m.g, Ciclev10026896m.g, Ciclev10026897m.g,
Ciclev10026900m.g, Ciclev10026904m.g, Ciclev10026907m.g, Ciclev10026909m.g, Ciclev10026919m.g, Ciclev10026925m.g, Ciclev10026934m.g, Ciclev10026936m.g, Ciclev10026941m.g, Ciclev10026942m.g, Ciclev10026944m.g, Ciclev10026946m.g, Ciclev10026947m.g, Ciclev10026948m.g, Ciclev10026951m.g, Ciclev10026958m.g, Ciclev10026961m.g, Ciclev10026965m.g, Ciclev10026968m.g, Ciclev10026971m.g, Ciclev10026975m.g, Ciclev10026976m.g, Ciclev10026977m.g, Ciclev10026984m.g, Ciclev10026986m.g,
Ciclev10026989m.g, Ciclev10026990m.g, Ciclev10026991m.g, Ciclev10026993m.g, Ciclev10026994m.g, Ciclev10026997m.g, Ciclev10027000m.g, Ciclev10027001m.g, Ciclev10027003m.g, Ciclev10027012m.g, Ciclev10027017m.g, Ciclev10027018m.g, Ciclev10027019m.g, Ciclev10027022m.g, Ciclev10027024m.g, Ciclev10027028m.g, Ciclev10027029m.g, Ciclev10027030m.g, Ciclev10027033m.g, Ciclev10027035m.g, Ciclev10027038m.g, Ciclev10027040m.g, Ciclev10027043m.g, Ciclev10027044m.g, Ciclev10027050m.g,
Ciclev10027060m.g, Ciclev10027067m.g, Ciclev10027068m.g, Ciclev10027069m.g, Ciclev10027075m.g, Ciclev10027083m.g, Ciclev10027088m.g, Ciclev10027091m.g, Ciclev10027092m.g, Ciclev10027100m.g, Ciclev10027101m.g, Ciclev10027107m.g, Ciclev10027117m.g, Ciclev10027118m.g, Ciclev10027119m.g, Ciclev10027125m.g, Ciclev10027128m.g, Ciclev10027130m.g, Ciclev10027136m.g, Ciclev10027138m.g, Ciclev10027139m.g, Ciclev10027141m.g, Ciclev10027142m.g, Ciclev10027147m.g, Ciclev10027148m.g,
Ciclev10027153m.g, Ciclev10027163m.g, Ciclev10027164m.g, Ciclev10027170m.g, Ciclev10027174m.g, Ciclev10027175m.g, Ciclev10027178m.g, Ciclev10027180m.g, Ciclev10027183m.g, Ciclev10027184m.g, Ciclev10027186m.g, Ciclev10027188m.g, Ciclev10027192m.g, Ciclev10027194m.g, Ciclev10027195m.g, Ciclev10027197m.g, Ciclev10027199m.g, Ciclev10027201m.g, Ciclev10027206m.g, Ciclev10027209m.g, Ciclev10027211m.g, Ciclev10027212m.g, Ciclev10027213m.g, Ciclev10027215m.g, Ciclev10027218m.g,
Ciclev10027223m.g, Ciclev10027224m.g, Ciclev10027226m.g, Ciclev10027227m.g, Ciclev10027231m.g, Ciclev10027232m.g, Ciclev10027236m.g, Ciclev10027239m.g, Ciclev10027240m.g, Ciclev10027242m.g, Ciclev10027248m.g, Ciclev10027250m.g, Ciclev10027252m.g, Ciclev10027254m.g, Ciclev10027264m.g, Ciclev10027269m.g, Ciclev10027270m.g, Ciclev10027274m.g, Ciclev10027275m.g, Ciclev10027276m.g, Ciclev10027281m.g, Ciclev10027287m.g, Ciclev10027290m.g, Ciclev10027293m.g, Ciclev10027303m.g,
Ciclev10027305m.g, Ciclev10027309m.g, Ciclev10027311m.g, Ciclev10027325m.g, Ciclev10027329m.g, Ciclev10027333m.g, Ciclev10027341m.g, Ciclev10027342m.g, Ciclev10027343m.g, Ciclev10027345m.g, Ciclev10027346m.g, Ciclev10027348m.g, Ciclev10027351m.g, Ciclev10027353m.g, Ciclev10027356m.g, Ciclev10027358m.g, Ciclev10027359m.g, Ciclev10027367m.g, Ciclev10027374m.g, Ciclev10027376m.g, Ciclev10027379m.g, Ciclev10027380m.g, Ciclev10027386m.g, Ciclev10027387m.g, Ciclev10027389m.g,
Ciclev10027390m.g, Ciclev10027398m.g, Ciclev10027406m.g, Ciclev10027410m.g, Ciclev10027411m.g, Ciclev10027415m.g, Ciclev10027417m.g, Ciclev10027420m.g, Ciclev10027423m.g, Ciclev10027427m.g, Ciclev10027428m.g, Ciclev10027429m.g, Ciclev10027433m.g, Ciclev10027435m.g, Ciclev10027437m.g, Ciclev10027439m.g, Ciclev10027442m.g, Ciclev10027444m.g, Ciclev10027445m.g, Ciclev10027446m.g, Ciclev10027449m.g, Ciclev10027450m.g, Ciclev10027452m.g, Ciclev10027454m.g, Ciclev10027455m.g,
Ciclev10027457m.g, Ciclev10027459m.g, Ciclev10027463m.g, Ciclev10027465m.g, Ciclev10027468m.g, Ciclev10027469m.g, Ciclev10027474m.g, Ciclev10027479m.g, Ciclev10027480m.g, Ciclev10027486m.g, Ciclev10027493m.g, Ciclev10027495m.g, Ciclev10027498m.g, Ciclev10027499m.g, Ciclev10027501m.g, Ciclev10027504m.g, Ciclev10027508m.g, Ciclev10027515m.g, Ciclev10027519m.g, Ciclev10027522m.g, Ciclev10027524m.g, Ciclev10027527m.g, Ciclev10027531m.g, Ciclev10027532m.g, Ciclev10027538m.g,
Ciclev10027539m.g, Ciclev10027544m.g, Ciclev10027548m.g, Ciclev10027549m.g, Ciclev10027552m.g, Ciclev10027553m.g, Ciclev10027555m.g, Ciclev10027560m.g, Ciclev10027565m.g, Ciclev10027568m.g, Ciclev10027573m.g, Ciclev10027574m.g, Ciclev10027584m.g, Ciclev10027585m.g, Ciclev10027587m.g, Ciclev10027597m.g, Ciclev10027598m.g, Ciclev10027601m.g, Ciclev10027606m.g, Ciclev10027608m.g, Ciclev10027617m.g, Ciclev10027619m.g, Ciclev10027624m.g, Ciclev10027636m.g, Ciclev10027637m.g,
Ciclev10027641m.g, Ciclev10027654m.g, Ciclev10027659m.g, Ciclev10027662m.g, Ciclev10027663m.g, Ciclev10027665m.g, Ciclev10027670m.g, Ciclev10027671m.g, Ciclev10027673m.g, Ciclev10027677m.g, Ciclev10027679m.g, Ciclev10027681m.g, Ciclev10027682m.g, Ciclev10027683m.g, Ciclev10027685m.g, Ciclev10027686m.g, Ciclev10027687m.g, Ciclev10027696m.g, Ciclev10027697m.g, Ciclev10027700m.g, Ciclev10027705m.g, Ciclev10027715m.g, Ciclev10027716m.g, Ciclev10027718m.g, Ciclev10027719m.g,
Ciclev10027721m.g, Ciclev10027725m.g, Ciclev10027726m.g, Ciclev10027727m.g, Ciclev10027728m.g, Ciclev10027731m.g, Ciclev10027732m.g, Ciclev10027736m.g, Ciclev10027737m.g, Ciclev10027742m.g, Ciclev10027747m.g, Ciclev10027750m.g, Ciclev10027751m.g, Ciclev10027752m.g, Ciclev10027754m.g, Ciclev10027758m.g, Ciclev10027760m.g, Ciclev10027763m.g, Ciclev10027764m.g, Ciclev10027766m.g, Ciclev10027767m.g, Ciclev10027772m.g, Ciclev10027775m.g, Ciclev10027776m.g, Ciclev10027777m.g,
Ciclev10027778m.g, Ciclev10027779m.g, Ciclev10027780m.g, Ciclev10027791m.g, Ciclev10027792m.g, Ciclev10027794m.g, Ciclev10027795m.g, Ciclev10027802m.g, Ciclev10027808m.g, Ciclev10027818m.g, Ciclev10027825m.g, Ciclev10027827m.g, Ciclev10027836m.g, Ciclev10027839m.g, Ciclev10027840m.g, Ciclev10027844m.g, Ciclev10027848m.g, Ciclev10027850m.g, Ciclev10027855m.g, Ciclev10027857m.g, Ciclev10027859m.g, Ciclev10027864m.g, Ciclev10027865m.g, Ciclev10027866m.g, Ciclev10027867m.g,
Ciclev10027868m.g, Ciclev10027871m.g, Ciclev10027872m.g, Ciclev10027875m.g, Ciclev10027876m.g, Ciclev10027878m.g, Ciclev10027879m.g, Ciclev10027882m.g, Ciclev10027888m.g, Ciclev10027893m.g, Ciclev10027894m.g, Ciclev10027901m.g, Ciclev10027907m.g, Ciclev10027911m.g, Ciclev10027922m.g, Ciclev10027924m.g, Ciclev10027927m.g, Ciclev10027936m.g, Ciclev10027939m.g, Ciclev10027942m.g, Ciclev10027949m.g, Ciclev10027951m.g, Ciclev10027952m.g, Ciclev10027956m.g, Ciclev10027957m.g,
Ciclev10027961m.g, Ciclev10027964m.g, Ciclev10027967m.g, Ciclev10027972m.g, Ciclev10027973m.g, Ciclev10027975m.g, Ciclev10027976m.g, Ciclev10027981m.g, Ciclev10027982m.g, Ciclev10027997m.g, Ciclev10027998m.g, Ciclev10027999m.g, Ciclev10028000m.g, Ciclev10028001m.g, Ciclev10028003m.g, Ciclev10028005m.g, Ciclev10028007m.g, Ciclev10028008m.g, Ciclev10028013m.g, Ciclev10028023m.g, Ciclev10028034m.g, Ciclev10028039m.g, Ciclev10028041m.g, Ciclev10028046m.g, Ciclev10028050m.g,
Ciclev10028052m.g, Ciclev10028054m.g, Ciclev10028057m.g, Ciclev10028058m.g, Ciclev10028062m.g, Ciclev10028067m.g, Ciclev10028070m.g, Ciclev10028072m.g, Ciclev10028078m.g, Ciclev10028081m.g, Ciclev10028082m.g, Ciclev10028084m.g, Ciclev10028086m.g, Ciclev10028089m.g, Ciclev10028090m.g, Ciclev10028092m.g, Ciclev10028100m.g, Ciclev10028103m.g, Ciclev10028110m.g, Ciclev10028114m.g, Ciclev10028115m.g, Ciclev10028124m.g, Ciclev10028128m.g, Ciclev10028129m.g, Ciclev10028130m.g,
Ciclev10028133m.g, Ciclev10028135m.g, Ciclev10028139m.g, Ciclev10028145m.g, Ciclev10028147m.g, Ciclev10028148m.g, Ciclev10028150m.g, Ciclev10028157m.g, Ciclev10028160m.g, Ciclev10028164m.g, Ciclev10028165m.g, Ciclev10028169m.g, Ciclev10028173m.g, Ciclev10028175m.g, Ciclev10028184m.g, Ciclev10028185m.g, Ciclev10028186m.g, Ciclev10028190m.g, Ciclev10028191m.g, Ciclev10028203m.g, Ciclev10028205m.g, Ciclev10028206m.g, Ciclev10028208m.g, Ciclev10028211m.g, Ciclev10028213m.g,
Ciclev10028219m.g, Ciclev10028221m.g, Ciclev10028229m.g, Ciclev10028231m.g, Ciclev10028235m.g, Ciclev10028237m.g, Ciclev10028239m.g, Ciclev10028240m.g, Ciclev10028241m.g, Ciclev10028242m.g, Ciclev10028248m.g, Ciclev10028251m.g, Ciclev10028259m.g, Ciclev10028261m.g, Ciclev10028264m.g, Ciclev10028265m.g, Ciclev10028267m.g, Ciclev10028271m.g, Ciclev10028273m.g, Ciclev10028274m.g, Ciclev10028282m.g, Ciclev10028293m.g, Ciclev10028294m.g, Ciclev10028295m.g, Ciclev10028302m.g,
Ciclev10028303m.g, Ciclev10028304m.g, Ciclev10028305m.g, Ciclev10028312m.g, Ciclev10028316m.g, Ciclev10028321m.g, Ciclev10028326m.g, Ciclev10028328m.g, Ciclev10028344m.g, Ciclev10028345m.g, Ciclev10028346m.g, Ciclev10028347m.g, Ciclev10028348m.g, Ciclev10028350m.g, Ciclev10028351m.g, Ciclev10028355m.g, Ciclev10028358m.g, Ciclev10028364m.g, Ciclev10028366m.g, Ciclev10028368m.g, Ciclev10028377m.g, Ciclev10028382m.g, Ciclev10028384m.g, Ciclev10028385m.g, Ciclev10028389m.g,
Ciclev10028398m.g, Ciclev10028403m.g, Ciclev10028409m.g, Ciclev10028411m.g, Ciclev10028412m.g, Ciclev10028418m.g, Ciclev10028430m.g, Ciclev10028431m.g, Ciclev10028435m.g, Ciclev10028437m.g, Ciclev10028441m.g, Ciclev10028446m.g, Ciclev10028448m.g, Ciclev10028452m.g, Ciclev10028453m.g, Ciclev10028465m.g, Ciclev10028470m.g, Ciclev10028471m.g, Ciclev10028492m.g, Ciclev10028494m.g, Ciclev10028495m.g, Ciclev10028496m.g, Ciclev10028504m.g, Ciclev10028506m.g, Ciclev10028507m.g,
Ciclev10028516m.g, Ciclev10028521m.g, Ciclev10028522m.g, Ciclev10028524m.g, Ciclev10028530m.g, Ciclev10028534m.g, Ciclev10028537m.g, Ciclev10028538m.g, Ciclev10028539m.g, Ciclev10028544m.g, Ciclev10028556m.g, Ciclev10028558m.g, Ciclev10028562m.g, Ciclev10028570m.g, Ciclev10028571m.g, Ciclev10028578m.g, Ciclev10028591m.g, Ciclev10028595m.g, Ciclev10028601m.g, Ciclev10028602m.g, Ciclev10028604m.g, Ciclev10028607m.g, Ciclev10028611m.g, Ciclev10028614m.g, Ciclev10028618m.g,
Ciclev10028621m.g, Ciclev10028623m.g, Ciclev10028628m.g, Ciclev10028630m.g, Ciclev10028631m.g, Ciclev10028634m.g, Ciclev10028635m.g, Ciclev10028636m.g, Ciclev10028642m.g, Ciclev10028644m.g, Ciclev10028645m.g, Ciclev10028647m.g, Ciclev10028648m.g, Ciclev10028649m.g, Ciclev10028653m.g, Ciclev10028654m.g, Ciclev10028658m.g, Ciclev10028663m.g, Ciclev10028667m.g, Ciclev10028670m.g, Ciclev10028675m.g, Ciclev10028677m.g, Ciclev10028681m.g, Ciclev10028684m.g, Ciclev10028688m.g,
Ciclev10028691m.g, Ciclev10028698m.g, Ciclev10028700m.g, Ciclev10028702m.g, Ciclev10028708m.g, Ciclev10028709m.g, Ciclev10028714m.g, Ciclev10028715m.g, Ciclev10028716m.g, Ciclev10028719m.g, Ciclev10028720m.g, Ciclev10028730m.g, Ciclev10028735m.g, Ciclev10028738m.g, Ciclev10028739m.g, Ciclev10028741m.g, Ciclev10028742m.g, Ciclev10028745m.g, Ciclev10028746m.g, Ciclev10028749m.g, Ciclev10028754m.g, Ciclev10028755m.g, Ciclev10028756m.g, Ciclev10028757m.g, Ciclev10028758m.g

Regulon: Ciclev10022568m.g targets
